# TMTC2
Organism: Homo sapiens

Predicted complexes listed under this subunit:
- AXL, MST1R, TMTC2, PCDHB7 [hu.MAP3]
- C2CD2L, MST1R, TMTC2, PCDHB7 [hu.MAP3]
- TMTC2, PCDHB7, PCDHB13, PCDHB12, PCDHB11 [hu.MAP2]
- C2CD2L, TMTC2, PCDHB8, PCDHB10, PCDHB9, PCDHB3 [hu.MAP3]
- EPHX4, TMTC2, NUS1, B3GNT4, PCDHB8, PCDHB10, PCDHB9, PCDHB3, PCDHB2 [hu.MAP3]
- TMEM97, TMTC2, B3GNT4, PCDHB8, PCDHB10, MYRF, PCDHB9, PCDHB5, PCDHB4, PCDHB2, PCDHB13 [hu.MAP3]
- TMEM97, TMTC2, OR10J5, B3GNT4, PCDHB16, PCDHB8, PCDHB10, MYRF, PCDHB9, PCDHB5, PCDHB4, PCDHB3, PCDHB2, PCDHB13, PCDHGA6 [hu.MAP3]
- C2CD2L, MST1R, TMTC2, PCDHB16, PCDHB8, PCDHB10, PCDHB9, PCDHB7, PCDHB6, PCDHB5, PCDHB4, PCDHB3, PCDHB13, PCDHB12, PCDHB11 [hu.MAP3]
- C2CD2L, TMEM97, TMTC2, OR10J5, B3GNT4, PCDHB16, PCDHB8, PCDHB10, MYRF, PCDHB9, PCDHB7, PCDHB5, PCDHB4, PCDHB3, PCDHB2, PCDHB13, PCDHGA6 [hu.MAP3]
- TMEM97, TMTC2, B3GNT4, PCDHB16, PCDHB8, PCDHB10, MYRF, PCDHB9, PCDHB7, PCDHB6, PCDHB5, PCDHB4, PCDHB3, PCDHB2, PCDHB13, PCDHB12, PCDHB11, PCDHGB5, PCDHGA6 [hu.MAP3]